Mycolic acid biosynthesis - Pasteurellaceae bacterium NI1060
KEGG pathway pban00074
Organism: Pasteurellaceae bacterium NI1060 (Prokaryotes > Bacteria > other Gammaproteobacteria > unclassified Pasteurellaceae)
Projected from a reference pathway through KEGG orthologs, so not all of it need apply to this organism.
Only part of this genome's gene assignments is listed here.
Class: Metabolism > Lipid metabolism

[Reactions]
* Malonyl-CoA + Acyl-carrier protein => Malonyl-[acyl-carrier protein]. Malonyl-CoA + Acyl-carrier protein <=> CoA + Malonyl-[acyl-carrier protein] (R01626, EC 2.3.1.39). Catalysed by [acyl-carrier-protein] S-malonyltransferase: AC062_1667.
